Pathway: Arginine and proline metabolism - Corynebacterium callunae
KEGG pathway ccn00330
Organism: Corynebacterium callunae (Prokaryotes > Bacteria > Actinomycetota > Corynebacterium)
Derived from the reference map by orthology, which does not show that the pathway is active here.
Class: Metabolism > Amino acid metabolism

## Proline biosynthesis, glutamate => proline (module M00015, complete in this genome)
(1) L-Glutamate => L-Glutamyl 5-phosphate. ATP + L-Glutamate <=> ADP + L-Glutamyl 5-phosphate (R00239, EC 2.7.2.11). Catalysed by glutamate 5-kinase: H924_09925.
(2) L-Glutamyl 5-phosphate => L-Glutamate 5-semialdehyde. L-Glutamate 5-semialdehyde + Orthophosphate + NADP+ <=> L-Glutamyl 5-phosphate + NADPH + H+ (R03313, EC 1.2.1.41). Catalysed by glutamate-5-semialdehyde dehydrogenase: proA (H924_09915).
(3) L-Glutamate 5-semialdehyde <=> (S)-1-Pyrroline-5-carboxylate. L-Glutamate 5-semialdehyde <=> (S)-1-Pyrroline-5-carboxylate + H2O (R03314). Non-enzymatic.
(4) (S)-1-Pyrroline-5-carboxylate <=> L-Proline. L-Proline + NADP+ <=> (S)-1-Pyrroline-5-carboxylate + NADPH + H+ (R01251, EC 1.5.1.2). Catalysed by pyrroline-5-carboxylate reductase: H924_01795.

## Proline degradation, proline => glutamate (module M00970, complete in this genome)
(1) L-Proline => (S)-1-Pyrroline-5-carboxylate. L-Proline + Quinone <=> (S)-1-Pyrroline-5-carboxylate + Hydroquinone (R01253, EC 1.5.5.2). Catalysed by RHH-type transcriptional regulator, proline utilization regulon repressor / proline dehydrogenase / delta 1-pyrroline-5-carboxylate dehydrogenase: H924_00615.
(2) (S)-1-Pyrroline-5-carboxylate <=> L-Glutamate 5-semialdehyde. L-Glutamate 5-semialdehyde <=> (S)-1-Pyrroline-5-carboxylate + H2O (R03314). Non-enzymatic.
(3) L-Glutamate 5-semialdehyde => L-Glutamate. L-Glutamate 5-semialdehyde + NADP+ + H2O <=> L-Glutamate + NADPH + H+ (R13148, EC 1.2.1.88). Catalysed by RHH-type transcriptional regulator, proline utilization regulon repressor / proline dehydrogenase / delta 1-pyrroline-5-carboxylate dehydrogenase: H924_00615.

## Further reactions
* S-Adenosylmethioninamine + Putrescine => Spermidine. S-Adenosylmethioninamine + Putrescine <=> 5'-Methylthioadenosine + Spermidine (R01920, EC 2.5.1.16). Catalysed by spermidine synthase: H924_11330.
* (S)-1-Pyrroline-5-carboxylate <=> L-Proline. L-Proline + NAD+ <=> (S)-1-Pyrroline-5-carboxylate + NADH + H+ (R01248, EC 1.5.1.2). Catalysed by pyrroline-5-carboxylate reductase: H924_01795.
* Creatinine <=> Creatine. Creatinine + H2O <=> Creatine (R01884, EC 3.5.2.10). Catalysed by creatinine amidohydrolase: H924_01440.
* Creatinine => N-Methylhydantoin. Creatinine + H2O <=> N-Methylhydantoin + Ammonia (R02922, EC 3.5.4.21). Catalysed by cytosine/creatinine deaminase: H924_00495.
* N-Carbamoylsarcosine => Sarcosine. N-Carbamoylsarcosine + H2O <=> Sarcosine + CO2 + Ammonia (R01563, EC 3.5.1.59). Catalysed by N-carbamoylsarcosine amidase: H924_12915.
* L-Glutamate 5-semialdehyde => L-Glutamate. L-Glutamate 5-semialdehyde + NAD+ + H2O <=> L-Glutamate + NADH + H+ (R00245, EC 1.2.1.88). Catalysed by RHH-type transcriptional regulator, proline utilization regulon repressor / proline dehydrogenase / delta 1-pyrroline-5-carboxylate dehydrogenase: H924_00615.
* (S)-1-Pyrroline-5-carboxylate => L-Glutamate. (S)-1-Pyrroline-5-carboxylate + NAD+ + 2 H2O <=> L-Glutamate + NADH + H+ (R00707, EC 1.2.1.88). Catalysed by RHH-type transcriptional regulator, proline utilization regulon repressor / proline dehydrogenase / delta 1-pyrroline-5-carboxylate dehydrogenase: H924_00615.
* L-1-Pyrroline-3-hydroxy-5-carboxylate => Hydroxyproline. Hydroxyproline + NAD+ <=> L-1-Pyrroline-3-hydroxy-5-carboxylate + NADH + H+ (R03291, EC 1.5.1.2). Catalysed by pyrroline-5-carboxylate reductase: H924_01795.
* L-1-Pyrroline-3-hydroxy-5-carboxylate => Hydroxyproline. Hydroxyproline + NADP+ <=> L-1-Pyrroline-3-hydroxy-5-carboxylate + NADPH + H+ (R03293, EC 1.5.1.2). Catalysed by pyrroline-5-carboxylate reductase: H924_01795.
* L-4-Hydroxyglutamate semialdehyde => L-erythro-4-Hydroxyglutamate. L-erythro-4-Hydroxyglutamate + NADH + H+ <=> L-4-Hydroxyglutamate semialdehyde + NAD+ + H2O (R05051, EC 1.2.1.88). Catalysed by RHH-type transcriptional regulator, proline utilization regulon repressor / proline dehydrogenase / delta 1-pyrroline-5-carboxylate dehydrogenase: H924_00615.
* L-1-Pyrroline-3-hydroxy-5-carboxylate => L-erythro-4-Hydroxyglutamate. L-1-Pyrroline-3-hydroxy-5-carboxylate + NAD+ + 2 H2O <=> L-erythro-4-Hydroxyglutamate + NADH + H+ (R04444, EC 1.2.1.88). Catalysed by RHH-type transcriptional regulator, proline utilization regulon repressor / proline dehydrogenase / delta 1-pyrroline-5-carboxylate dehydrogenase: H924_00615.
* L-1-Pyrroline-3-hydroxy-5-carboxylate => L-erythro-4-Hydroxyglutamate. L-1-Pyrroline-3-hydroxy-5-carboxylate + NADP+ + 2 H2O <=> L-erythro-4-Hydroxyglutamate + NADPH + H+ (R04445, EC 1.2.1.88). Catalysed by RHH-type transcriptional regulator, proline utilization regulon repressor / proline dehydrogenase / delta 1-pyrroline-5-carboxylate dehydrogenase: H924_00615.

## Modules complete in this genome
* Proline biosynthesis, glutamate => proline (M00015)
* Proline degradation, proline => glutamate (M00970)
